# Coenzyme metabolism > iron-sulfur cluster assembly machinery > plastidial SUF system > assembly phase > SUF-BCD scaffold complex > component SUF-C

Organism: Setaria italica
Source: MapMan bin assignment (PLAZA 5.0)

Genes assigned to this bin (1):
- Seita.9G414900

Identifier: 7.11.1.1.1.2
Parent bin: Coenzyme metabolism > iron-sulfur cluster assembly machinery > plastidial SUF system > assembly phase > SUF-BCD scaffold complex
